CDP-diacylglycerol biosynthesis in Nocardia speluncae

Class: Phospholipid metabolism. Proteins placed by automatic annotation (unreviewed entries).

Sub-pathway: CDP-diacylglycerol from sn-glycerol 3-phosphate
Step 3 of 3: phosphatidate cytidylyltransferase (EC 2.7.7.41). Genes: HGA13_19335 (A0A846XIM8)
  a 1,2-diacyl-sn-glycero-3-phosphate + CTP + H(+) = a CDP-1,2-diacyl-sn-glycerol + diphosphate [RHEA:16229]
